D-chiro-inositol degradation

Organism: Listeria monocytogenes 10403S
Source: 10403s_RastCyc 1.0.2.1
This pathway was predicted computationally in this organism.

Identifier: PWYAB3-3232
Pathway class: Pathways
Evidence: computational

Reaction steps:
1. D-chiro-inositol + NAD+ <=> 2,3,5/4,6-pentahydroxycyclohexanone + NADH (RXNAB3-88)
   enzyme: D-chiro-inositol 3-dehydrogenase, encoded by LMRG_01673
2. 2,3,5/4,6-pentahydroxycyclohexanone <=> 2-keto-myo-inositol (RXNAB3-93)
   enzyme: 2-keto-myo-inositol isomerase, encoded by LMRG_01672
3. 2-keto-myo-inositol => H2O + D-2,3-diketo-4-deoxy-epi-inositol (EC 4.2.1.44; MYO-INOSOSE-2-DEHYDRATASE-RXN)
   enzyme: Myo-inosose-2 dehydratase, encoded by LMRG_01670
4. D-2,3-diketo-4-deoxy-epi-inositol + H2O => 5-deoxy-glucuronate (RXNAB3-99)
   enzyme: 3,5/4-trihydroxycyclohexa-1,2-dione hydrolase, encoded by LMRG_02971
5. 5-deoxy-glucuronate => 5-dehydro-2-deoxy-D-gluconate (RXNAB3-2741)
   enzyme: 5-deoxy-glucuronate isomerase, encoded by LMRG_00077
6. 5-dehydro-2-deoxy-D-gluconate => ADP + 5-dehydro-2-deoxy-D-gluconate 6-phosphate (EC 2.7.1.92; RXNAB3-3192)
   enzyme: 5-dehydro-2-deoxygluconokinase, encoded by LMRG_00078
7. 5-dehydro-2-deoxy-D-gluconate 6-phosphate => malonate semialdehyde + dihydroxyacetone phosphate (EC 4.1.2.29; 4.1.2.29-RXN)
   enzyme: 2-deoxy-5-keto-D-gluconic acid 6-phosphate aldolase, encoded by LMRG_01691
8. malonate semialdehyde + coenzyme A + NAD(P)+ => acetyl-CoA + CO2 + NAD(P)H (EC 1.2.1.18; RXN-9958)
   enzyme: Malonate-semialdehyde dehydrogenase, encoded by LMRG_00076

Genes (8): LMRG_01673, LMRG_01672, LMRG_01670, LMRG_02971, LMRG_00077, LMRG_00078, LMRG_01691, LMRG_00076
